Phospholipid metabolism in Nicotiana tabacum

Class: Lipid metabolism. Proteins placed by automatic annotation (unreviewed entries).

Other members. Genes: JD1 (Q9FPM8), LOC107776513 (A0A1S3YIH3), LOC107825322 (A0A1S4D2K9)
